Lipoprotein biosynthesis (diacylglyceryl transfer) in Thalassobaculum litoreum DSM 18839

Class: Protein modification. Proteins placed by automatic annotation (unreviewed entries).

Member: phosphatidylglycerol--prolipoprotein diacylglyceryl transferase (EC 2.5.1.145). Genes: lgt (SAMN05660686_00857, A0A8G2BHJ2)
  L-cysteinyl-[prolipoprotein] + a 1,2-diacyl-sn-glycero-3-phospho-(1'-sn-glycerol) = an S-1,2-diacyl-sn-glyceryl-L-cysteinyl-[prolipoprotein] + sn-glycerol 1-phosphate + H(+) [RHEA:56712]
